Vitamin B6 metabolism - Weeksella virosa
KEGG pathway wvi00750
Organism: Weeksella virosa (Prokaryotes > Bacteria > Bacteroidota > Weeksella)
Projected from a reference pathway through KEGG orthologs, so not all of it need apply to this organism.
Class: Metabolism > Metabolism of cofactors and vitamins

Reactions
  2-Oxo-3-hydroxy-4-phosphobutanoate <=> O-Phospho-4-hydroxy-L-threonine. O-Phospho-4-hydroxy-L-threonine + 2-Oxoglutarate <=> 2-Oxo-3-hydroxy-4-phosphobutanoate + L-Glutamate (R05085, EC 2.6.1.52). Catalysed by phosphoserine aminotransferase: Weevi_0417.
  3-Amino-2-oxopropyl phosphate => Pyridoxine phosphate. 3-Amino-2-oxopropyl phosphate + 1-Deoxy-D-xylulose 5-phosphate <=> Pyridoxine phosphate + Orthophosphate + 2 H2O (R05838, EC 2.6.99.2). Catalysed by pyridoxine 5-phosphate synthase: Weevi_1297.
  Pyridoxine phosphate => Pyridoxal phosphate. Pyridoxine phosphate + Oxygen <=> Hydrogen peroxide + Pyridoxal phosphate (R00278, EC 1.4.3.5). Catalysed by pyridoxamine 5'-phosphate oxidase: Weevi_1647.
  Pyridoxine <=> Pyridoxal. Pyridoxine + Oxygen <=> Pyridoxal + Hydrogen peroxide (R01711, EC 1.4.3.5). Catalysed by pyridoxamine 5'-phosphate oxidase: Weevi_1647.
  Pyridoxamine phosphate => Pyridoxal phosphate. Pyridoxamine phosphate + H2O + Oxygen <=> Pyridoxal phosphate + Ammonia + Hydrogen peroxide (R00277, EC 1.4.3.5). Catalysed by pyridoxamine 5'-phosphate oxidase: Weevi_1647.
  Pyridoxamine <=> Pyridoxal. Pyridoxamine + H2O + Oxygen <=> Pyridoxal + Ammonia + Hydrogen peroxide (R01710, EC 1.4.3.5). Catalysed by pyridoxamine 5'-phosphate oxidase: Weevi_1647.
